Pathway: Phenylalanine metabolism - Desulfotalea psychrophila
KEGG pathway dps00360
Organism: Desulfotalea psychrophila (Prokaryotes > Bacteria > Thermodesulfobacteriota > Desulfotalea)
Projected from a reference pathway through KEGG orthologs, so not all of it need apply to this organism.
Class: Metabolism > Amino acid metabolism

Reactions:
Phenylacetic acid => Phenylacetyl-CoA. ATP + Phenylacetic acid + CoA <=> AMP + Diphosphate + Phenylacetyl-CoA (R02539, EC 6.2.1.30). Catalysed by phenylacetate-CoA ligase: DP1266, DP1272, DP1856.
Phenylpyruvate <=> L-Phenylalanine. L-Phenylalanine + 2-Oxoglutarate <=> Phenylpyruvate + L-Glutamate (R00694, EC 2.6.1.1, 2.6.1.57, 2.6.1.9). Catalysed by histidinol-phosphate aminotransferase: DP0642; aromatic-amino-acid transaminase: DP0617; aspartate aminotransferase: DP2938.
